AMP biosynthesis via de novo pathway in Synchytrium endobioticum

Class: Purine metabolism. Proteins placed by automatic annotation (unreviewed entries).

Sub-pathway: AMP from IMP
Step 1 of 2: adenylosuccinate synthase (EC 6.3.4.4). Genes: ADE12 (SeMB42_g00975, A0A507D0Y1)
  IMP + L-aspartate + GTP = N(6)-(1,2-dicarboxyethyl)-AMP + GDP + phosphate + 2 H(+) [RHEA:15753]
Step 2 of 2: adenylosuccinate lyase (EC 4.3.2.2). Genes: ADE13 (SeMB42_g06592, A0A507CGV5)
  (2S)-2-[5-amino-1-(5-phospho-beta-D-ribosyl)imidazole-4-carboxamido]succinate = 5-amino-1-(5-phospho-beta-D-ribosyl)imidazole-4-carboxamide + fumarate [RHEA:23920]
  N(6)-(1,2-dicarboxyethyl)-AMP = fumarate + AMP [RHEA:16853]
